Organism: Beta vulgaris subsp. vulgaris
Source: MapMan bin assignment (MapMan store resource 534)

Genes assigned to this bin (1):
- bv3_053830_xwqx

MapMan bin: Cell division > meiotic recombination > meiotic crossover > class I interference-sensitive crossover pathway > PP4 phosphatase complex > regulatory component PP4R3
Identifier: 13.3.5.1.11.3
Parent bin: Cell division > meiotic recombination > meiotic crossover > class I interference-sensitive crossover pathway > PP4 phosphatase complex
